Organism: Serpula lacrymans var. lacrymans S7.3. Proteins placed by automatic annotation (unreviewed entries).

Sub-pathway: CO(2) and NH(3) from urea (urease route)
Step 1 of 1: urease (EC 3.5.1.5). Genes: SERLA73DRAFT_122690 (F8PY56)
  urea + 2 H2O + H(+) = hydrogencarbonate + 2 NH4(+) [RHEA:20557]

Pathway: urea degradation (nitrogen metabolism) in Serpula lacrymans var. lacrymans S7.3.
